# Vesicle trafficking > post-Golgi trafficking > vesicle tethering > TRAPP-III-complex-specific components > component TRAPPC12

Organism: Musa acuminata
Source: MapMan bin assignment (PLAZA 5.0)

Genes assigned to this bin (1):
- Ma09_g08330

Identifier: 22.3.4.7.3
Parent bin: Vesicle trafficking > post-Golgi trafficking > vesicle tethering > TRAPP-III-complex-specific components
